One subsystem of EMBL GEMs Jatrophihabitans endophyticus DSM 45627, a genome-scale metabolic model of Jatrophihabitans endophyticus DSM 45627: 9 reactions and 5 genes.
The model file names no subsystems; reactions are grouped by the subsystem or pathway that their identifiers have in BiGG, VMH, KEGG or MetaCyc, so a group may be only a fragment of its pathway.

reaction | equation | compartment | EC | gene rule | PMID
Aldehyde dehydrogenase  propanal  NAD | H2O + Nicotinamide adenine dinucleotide + Propanal → 2 H+ + Nicotinamide adenine dinucleotide - reduced + Propionate (n-C3:0) | cytosol | - | WP_073387282.1 | -
Aldehyde dehydrogenase  aminoacetaldehyde  NAD | H2O + Nicotinamide adenine dinucleotide + Aminoacetaldehyde → Glycine + H+ + Nicotinamide adenine dinucleotide - reduced | cytosol | - | WP_073387282.1 | -
Aldehyde dehydrogenase  hexanal  NAD | H2O + Nicotinamide adenine dinucleotide + Hexanal → 2 H+ + Hexanoate (n-C6:0) + Nicotinamide adenine dinucleotide - reduced | cytosol | 1.2.1.3, 1.2.1.36, 1.2.1.48 | WP_073387282.1 | -
Arabinose reductase | L-Arabinose + H+ + Nicotinamide adenine dinucleotide phosphate - reduced ⇌ Nicotinamide adenine dinucleotide phosphate + L Arabinitol | cytosol | 1.1.1.2, 1.1.1.21 | WP_073391363.1 | -
Glyoxalate carboligase | 2 Glyoxylate + H+ → CO2 + 2 Hydroxy 3 oxopropanoate | cytosol | 4.1.1.47 | WP_073385936.1 | -
2 hydroxy 3 oxopropionate reductase  NAD | (R)-Glycerate + Nicotinamide adenine dinucleotide ⇌ H+ + Nicotinamide adenine dinucleotide - reduced + 2 Hydroxy 3 oxopropanoate | cytosol | 1.1.1, 1.1.1.60 | - | -
Inositol catabolic reactions  lumped | ATP + 2-Inosose → ADP + Dihydroxyacetone phosphate + 2 H+ + Malonate semialdehyde | cytosol | - | - | -
Alpha N arabinofuranosidase | 3 H2O + Alpha L Arabinan → 3 L-Arabinose | extracellular space | - | WP_073385626.1 | -
B phosphoglucomutase | Beta D glucose 6 phosphate ⇌ Beta D Glucose 1 phosphate | cytosol | 5.4.2.6 | WP_073386174.1 | -

Genes: WP_073387282.1, WP_073391363.1, WP_073385936.1, WP_073385626.1, WP_073386174.1

Subsystem: Carbohydrates and related molecules